Protein glycosylation in Sphingomonas zeae

Class: Protein modification. Proteins placed by automatic annotation (unreviewed entries).

Other members. Genes: HP438_14925 (A0A7Y6EIL4)
